Biotin biosynthesis in Cyanidiococcus yangmingshanensis

Class: Cofactor biosynthesis. Proteins placed by automatic annotation (unreviewed entries).

Other members. Genes: BIO2 (F1559_002262, A0A7J7IDV3)
